# Nucleotide metabolism > pyrimidines > catabolism > pseudouridine catabolic pathway > pseudouridine monophosphate glycosylase (PUMY)

Organism: Ananas comosus
Source: MapMan bin assignment (PLAZA 5.0)

Genes assigned to this bin (1):
- Aco013849

Identifier: 6.2.4.7.2
Parent bin: Nucleotide metabolism > pyrimidines > catabolism > pseudouridine catabolic pathway
